# Tryptophan metabolism - Trichophyton benhamiae
KEGG pathway abe00380
Organism: Trichophyton benhamiae (Eukaryotes > Fungi > Ascomycetes > Eurotiomycetes)
The steps and any description are KEGG's general ones. This genome's genes are matched to them by orthology.
Class: Metabolism > Amino acid metabolism

Tryptophan metabolism, tryptophan => kynurenine => 2-aminomuconate (module M00038, partly present)
1. L-Tryptophan => L-Formylkynurenine. L-Tryptophan + Oxygen <=> L-Formylkynurenine (R00678, EC 1.13.11.52). Catalysed by indoleamine 2,3-dioxygenase: ARB_05733, ARB_04584, ARB_03636.
2. L-Formylkynurenine => L-Kynurenine. Reaction R01959. No gene is listed for this step.
3. L-Kynurenine => 3-Hydroxy-L-kynurenine. L-Kynurenine + Oxygen + NADPH + H+ <=> 3-Hydroxy-L-kynurenine + NADP+ + H2O (R01960, EC 1.14.13.9). Catalysed by kynurenine 3-monooxygenase: ARB_03249, ARB_06183.
4. 3-Hydroxy-L-kynurenine => 3-Hydroxyanthranilate. 3-Hydroxy-L-kynurenine + H2O <=> 3-Hydroxyanthranilate + L-Alanine (R02668, EC 3.7.1.3). Catalysed by kynureninase: ARB_05790.
5. 3-Hydroxyanthranilate => 2-Amino-3-carboxymuconate semialdehyde. 3-Hydroxyanthranilate + Oxygen <=> 2-Amino-3-carboxymuconate semialdehyde (R02665, EC 1.13.11.6). Catalysed by 3-hydroxyanthranilate 3,4-dioxygenase: ARB_06509.
6. 2-Amino-3-carboxymuconate semialdehyde => 2-Aminomuconate semialdehyde. Reaction R04323. No gene is listed for this step.
7. 2-Aminomuconate semialdehyde => 2-Aminomuconate. Reaction R03889. No gene is listed for this step.

Further reactions
5-Hydroxy-L-tryptophan => Serotonin. 5-Hydroxy-L-tryptophan <=> Serotonin + CO2 (R02701, EC 4.1.1.28). Catalysed by aromatic-L-amino-acid/L-tryptophan decarboxylase: ARB_03722.
L-Tryptophan => Tryptamine. L-Tryptophan <=> Tryptamine + CO2 (R00685, EC 4.1.1.105, 4.1.1.28). Catalysed by aromatic-L-amino-acid/L-tryptophan decarboxylase: ARB_03722.
3-Hydroxyanthranilate => Cinnavalininate. 2 3-Hydroxyanthranilate + 4 Oxygen <=> Cinnavalininate + 2 Superoxide + 2 Hydrogen peroxide + 2 H+ (R02670, EC 1.11.1.6). Catalysed by catalase: ARB_06515, ARB_07609, ARB_04896, ARB_04645.
Indole-3-acetaldehyde => Indole-3-acetate. Indole-3-acetaldehyde + NAD+ + H2O <=> Indole-3-acetate + NADH + H+ (R02678, EC 1.2.1.3). Catalysed by aldehyde dehydrogenase (NAD+): ARB_01730, ARB_05929.
(Indol-3-yl)acetamide => Indole-3-acetate. (Indol-3-yl)acetamide + H2O <=> Indole-3-acetate + Ammonia (R03096, EC 3.5.1.4). Catalysed by amidase: ARB_02965, ARB_02739, ARB_03199, ARB_06380, ARB_03658.
3-Indoleacetonitrile => Indole-3-acetate. 3-Indoleacetonitrile + 2 H2O <=> Indole-3-acetate + Ammonia (R03093, EC 3.5.5.1). Catalysed by nitrilase: ARB_07555, ARB_02388.
L-Formylkynurenine => Formylanthranilate. L-Formylkynurenine + H2O <=> Formylanthranilate + L-Alanine (R03936, EC 3.7.1.3). Catalysed by kynureninase: ARB_05790.
L-Kynurenine => Anthranilate. L-Kynurenine + H2O <=> Anthranilate + L-Alanine (R00987, EC 3.7.1.3). Catalysed by kynureninase: ARB_05790.
L-Kynurenine => 4-(2-Aminophenyl)-2,4-dioxobutanoate. L-Kynurenine + 2-Oxoglutarate <=> 4-(2-Aminophenyl)-2,4-dioxobutanoate + L-Glutamate (R01956, EC 2.6.1.7). Catalysed by kynurenine aminotransferase: ARB_02285.
3-Hydroxy-L-kynurenine => 4-(2-Amino-3-hydroxyphenyl)-2,4-dioxobutanoate. 3-Hydroxy-L-kynurenine + 2-Oxoglutarate <=> 4-(2-Amino-3-hydroxyphenyl)-2,4-dioxobutanoate + L-Glutamate (R04171, EC 2.6.1.7). Catalysed by kynurenine aminotransferase: ARB_02285.
2-Oxoadipate => Glutaryl-CoA. 2-Oxoadipate + CoA + NAD+ <=> Glutaryl-CoA + CO2 + NADH + H+ (R01933, EC 1.2.1.-). Catalysed by 2-oxoglutarate dehydrogenase E2 component (dihydrolipoamide succinyltransferase): ARB_02549.
Glutaryl-CoA => Crotonoyl-CoA. Glutaryl-CoA + Electron-transferring flavoprotein <=> Crotonoyl-CoA + Reduced electron-transferring flavoprotein + CO2 (R02488, EC 1.3.8.6). Catalysed by glutaryl-CoA dehydrogenase: ARB_07238.
Crotonoyl-CoA => (S)-3-Hydroxybutanoyl-CoA. (S)-3-Hydroxybutanoyl-CoA <=> Crotonoyl-CoA + H2O (R03026, EC 4.2.1.17). Catalysed by enoyl-CoA hydratase: ARB_06519.
Acetoacetyl-CoA => Acetyl-CoA. 2 Acetyl-CoA <=> CoA + Acetoacetyl-CoA (R00238, EC 2.3.1.9). Catalysed by acetyl-CoA C-acetyltransferase: ARB_01557, ARB_06392.
5-Hydroxy-L-tryptophan => 5-Hydroxy-N-formylkynurenine. 5-Hydroxy-L-tryptophan + Oxygen <=> 5-Hydroxy-N-formylkynurenine (R02702, EC 1.13.11.52). Catalysed by indoleamine 2,3-dioxygenase: ARB_05733, ARB_04584, ARB_03636.
5-Hydroxykynurenine => 5-Hydroxykynurenamine. 5-Hydroxykynurenamine + CO2 <=> 5-Hydroxykynurenine (R04909, EC 4.1.1.28). Catalysed by aromatic-L-amino-acid/L-tryptophan decarboxylase: ARB_03722.
5-Hydroxyindoleacetaldehyde => 5-Hydroxyindoleacetate. 5-Hydroxyindoleacetaldehyde + NAD+ + H2O <=> 5-Hydroxyindoleacetate + H+ + NADH (R04903, EC 1.2.1.3). Catalysed by aldehyde dehydrogenase (NAD+): ARB_01730, ARB_05929.
Serotonin => Formyl-5-hydroxykynurenamine. Serotonin + Oxygen <=> Formyl-5-hydroxykynurenamine (R02909, EC 1.13.11.52). Catalysed by indoleamine 2,3-dioxygenase: ARB_05733, ARB_04584, ARB_03636.
Melatonin => Formyl-N-acetyl-5-methoxykynurenamine. Melatonin + Oxygen <=> Formyl-N-acetyl-5-methoxykynurenamine (R03628, EC 1.13.11.52). Catalysed by indoleamine 2,3-dioxygenase: ARB_05733, ARB_04584, ARB_03636.
Melatonin => 6-Hydroxymelatonin. Melatonin + [Reduced NADPH---hemoprotein reductase] + Oxygen <=> 6-Hydroxymelatonin + [Oxidized NADPH---hemoprotein reductase] + H2O (R03629, EC 1.14.14.1). Catalysed by cytochrome P450 / NADPH-cytochrome P450 reductase: ARB_05231.

Other genes on the map
ARB_01306: hypothetical protein [K00838; EC 2.6.1.57, 2.6.1.39, 2.6.1.27, 2.6.1.5]

Compounds on the reference map, across all species
Acetyl-CoA; L-Tryptophan; Anthranilate; 2-Oxoadipate; L-Kynurenine; Indolepyruvate; Acetoacetyl-CoA; Tryptamine; Indole; Glutaryl-CoA; 3-Hydroxyanthranilate; Indole-3-acetaldehyde; 5-Hydroxy-L-tryptophan; Serotonin; Crotonoyl-CoA; Indole-3-acetate; Indole-3-ethanol; N-Acetylserotonin; 7,8-Dihydroxykynurenate; (S)-3-Hydroxybutanoyl-CoA; 7,8-Dihydro-7,8-dihydroxykynurenate; 4-(2-Aminophenyl)-2,4-dioxobutanoate; Melatonin; 4-Hydroxy-2-quinolinecarboxylic acid; 2-Aminophenol; 2-Aminophenoxazin-3-one; N-Acetylisatin; 2-Aminomuconate; N-Acetylindoxyl; Xanthurenic acid; (Indol-3-yl)acetamide; L-Formylkynurenine; 2,3-Dihydroxyindole; Indole-3-acetaldehyde oxime; 3-Indoleacetonitrile; 3-Hydroxy-L-kynurenine; (Indol-3-yl)glycolaldehyde; gamma-Oxalocrotonate; 2-Formylaminobenzaldehyde; Quinolinate; 2-Aminomuconate semialdehyde; 2-Amino-3-carboxymuconate semialdehyde; 5-Hydroxyindoleacetaldehyde; 5-Hydroxyindoleacetate; 3-Hydroxykynurenamine; 4,8-Dihydroxyquinoline; 5-Hydroxykynurenamine; 4,6-Dihydroxyquinoline; Cinnavalininate; 5-(3'-Carboxy-3'-oxopropenyl)-4,6-dihydroxypicolinate; Formyl-N-acetyl-5-methoxykynurenamine; 6-Hydroxymelatonin; 3-Methylindolepyruvate; 4-(2-Amino-3-hydroxyphenyl)-2,4-dioxobutanoate; 5-Hydroxyindolepyruvate; Formyl-5-hydroxykynurenamine; 5-Hydroxy-N-formylkynurenine; 5-Hydroxykynurenine; 4-(2-Amino-5-hydroxyphenyl)-2,4-dioxobutanoate; Formylanthranilate; 5-(2'-Formylethyl)-4,6-dihydroxypicolinate; 5-(2'-Carboxyethyl)-4,6-dihydroxypicolinate; 5-(3'-Carboxy-3'-oxopropyl)-4,6-dihydroxypicolinate; Indoxyl; 5-Methoxytryptamine; 5-Methoxyindoleacetate; 6-Hydroxykynurenate; 8-Methoxykynurenate; 3-Methoxyanthranilate; 5-Hydroxyindoleacetylglycine; 3-Methyldioxyindole; 2-Formaminobenzoylacetate; Glucobrassicin; N-Methylserotonin; N-Methyltryptamine; Skatole; Picolinic acid; Indolylmethylthiohydroximate; Indolylmethyl-desulfoglucosinolate; S-(Indolylmethylthiohydroximoyl)-L-cysteine; N-Hydroxyl-tryptamine; (R)-(Indol-3-yl)lactate; 2-Oxoindole-3-acetate

Related pathways
Glycolysis / Gluconeogenesis; Phenylalanine, tyrosine and tryptophan biosynthesis; Nicotinate and nicotinamide metabolism
